L-lysine biosynthesis via AAA pathway in Sphaceloma murrayae

Class: Amino-acid biosynthesis. Proteins placed by automatic annotation (unreviewed entries).

Sub-pathway: L-alpha-aminoadipate from 2-oxoglutarate
Step 1 of 5: homocitrate synthase (EC 2.3.3.14). Genes: CAC42_4718 (A0A2K1QNQ6)
  acetyl-CoA + 2-oxoglutarate + H2O = (2R)-homocitrate + CoA + H(+) [RHEA:12929]
Step 3 of 5: homoaconitate hydratase (EC 4.2.1.36). Genes: CAC42_3715 (A0A2K1QHP7)
  (2R,3S)-homoisocitrate = cis-homoaconitate + H2O [RHEA:15485]

Sub-pathway: L-lysine from L-alpha-aminoadipate (fungal route)
Step 1 of 3: L-2-aminoadipate reductase (EC 1.2.1.95); L-aminoadipate-semialdehyde dehydrogenase (EC 1.2.1.31). Genes: CAC42_4258 (A0A2K1QKV9)
  (S)-2-amino-6-oxohexanoate + AMP + diphosphate + NADP(+) = L-2-aminoadipate + NADPH + ATP + H(+) [RHEA:46936]
  (S)-2-amino-6-oxohexanoate + NADP(+) + H2O = L-2-aminoadipate + NADPH + 2 H(+) [RHEA:12304]
  (S)-2-amino-6-oxohexanoate + NAD(+) + H2O = L-2-aminoadipate + NADH + 2 H(+) [RHEA:12308]
Step 3 of 3: saccharopine dehydrogenase (NAD(+), L-lysine-forming) (EC 1.5.1.7). Genes: CAC42_4241 (A0A2K1QLP9)
  L-saccharopine + NAD(+) + H2O = L-lysine + 2-oxoglutarate + NADH + H(+) [RHEA:12440]
